MapMan bin: Multi-process regulation > circadian clock system > light-dependent circadian clock regulator (XCT)
Species: Durio zibethinus
Database: MapMan bin assignment (PLAZA 5.0)
Identifier: 27.1.9
Parent bin: Multi-process regulation > circadian clock system

Genes assigned to this bin (1):
- Duzib132G0613
